# Multi-process regulation > Rop-GTPase regulatory system > RopGEF guanine nucleotide exchange factor activities > exchange factor (DHR2)

Organism: Chara braunii
Source: MapMan bin assignment (PLAZA 5.0)

Genes assigned to this bin (1):
- CBR_g22314

Identifier: 27.4.3.2
Parent bin: Multi-process regulation > Rop-GTPase regulatory system > RopGEF guanine nucleotide exchange factor activities
